Organism: Ananas comosus
Source: MapMan bin assignment (PLAZA 5.0)

Genes assigned to this bin (1):
- LOC109727486 (bax inhibitor 1-like)

MapMan bin: Multi-process regulation > Programmed Cell Death (PCD) system > PCD suppressor (BI-1)
Identifier: 27.2.3
Parent bin: Multi-process regulation > Programmed Cell Death (PCD) system
